# Protein modification > phosphorylation > protein aspartate phosphatase superfamily > FCP phosphatase families

Organism: Olea europaea
Source: MapMan bin assignment (PLAZA 5.0)

Protein modification > phosphorylation > protein aspartate phosphatase superfamily > FCP phosphatase families > subcluster B phosphatase (3):
Oeu040947.3 Oeu041665.1 Oeu058921.1

Protein modification > phosphorylation > protein aspartate phosphatase superfamily > FCP phosphatase families > subcluster D phosphatase (1):
Oeu042432.1

Protein modification > phosphorylation > protein aspartate phosphatase superfamily > FCP phosphatase families > subcluster E phosphatase (4):
Oeu005840.1, Oeu028344.1, Oeu048248.1, Oeu064384.1

Protein modification > phosphorylation > protein aspartate phosphatase superfamily > FCP phosphatase families > subcluster G phosphatase (3):
Oeu014350.1, Oeu041433.1, Oeu057092.3

Protein modification > phosphorylation > protein aspartate phosphatase superfamily > FCP phosphatase families > subcluster H/CPL1-2 phosphatase (4):
- Oeu064510.1
- Oeu043701.2
- Oeu055168.1
- Oeu014699.1

Protein modification > phosphorylation > protein aspartate phosphatase superfamily > FCP phosphatase families > subcluster H/CPL3-4 phosphatase (2):
Oeu019433.1 Oeu034331.1

Protein modification > phosphorylation > protein aspartate phosphatase superfamily > FCP phosphatase families > subcluster I phosphatase (12):
Oeu017181.1, Oeu023847.1, Oeu023851.2, Oeu025532.3, Oeu025533.1, Oeu040546.1, Oeu040547.1, Oeu040548.1, Oeu040989.1, Oeu046715.1, Oeu057196.3, Oeu062169.2

Protein modification > phosphorylation > protein aspartate phosphatase superfamily > FCP phosphatase families > subcluster J phosphatase (2):
- Oeu049835.1
- Oeu032113.1

Identifier: 18.4.26.1
Parent bin: Protein modification > phosphorylation > protein aspartate phosphatase superfamily
Child terms with annotated genes: Protein modification > phosphorylation > protein aspartate phosphatase superfamily > FCP phosphatase families > subcluster B phosphatase (3); Protein modification > phosphorylation > protein aspartate phosphatase superfamily > FCP phosphatase families > subcluster D phosphatase (1); Protein modification > phosphorylation > protein aspartate phosphatase superfamily > FCP phosphatase families > subcluster E phosphatase (4); Protein modification > phosphorylation > protein aspartate phosphatase superfamily > FCP phosphatase families > subcluster G phosphatase (3); Protein modification > phosphorylation > protein aspartate phosphatase superfamily > FCP phosphatase families > subcluster H/CPL1-2 phosphatase (4); Protein modification > phosphorylation > protein aspartate phosphatase superfamily > FCP phosphatase families > subcluster H/CPL3-4 phosphatase (2); Protein modification > phosphorylation > protein aspartate phosphatase superfamily > FCP phosphatase families > subcluster I phosphatase (12); Protein modification > phosphorylation > protein aspartate phosphatase superfamily > FCP phosphatase families > subcluster J phosphatase (2)
